Cyanoamino acid metabolism - Elizabethkingia sp. 2-6
KEGG pathway elz00460
Organism: Elizabethkingia sp. 2-6 (Prokaryotes > Bacteria > Bacteroidota > Elizabethkingia)
Genes are placed on KEGG's reference pathway by orthology. The organism may not use every step.
Class: Metabolism > Metabolism of other amino acids

## Reactions
L-Asparagine => L-Aspartate. L-Asparagine + H2O <=> L-Aspartate + Ammonia (R00485, EC 3.5.1.1). Catalysed by L-asparaginase: FCS00_15035; L-asparaginase / beta-aspartyl-peptidase: FCS00_16830.
3-Cyano-L-alanine => gamma-Glutamyl-beta-cyanoalanine. 3-Cyano-L-alanine + L-Glutamate <=> gamma-Glutamyl-beta-cyanoalanine + H2O (R03970, EC 2.3.2.2). Catalysed by gamma-glutamyltranspeptidase / glutathione hydrolase: ggt (FCS00_03530).
3-Aminopropiononitrile => gamma-Glutamyl-beta-aminopropiononitrile. 3-Aminopropiononitrile + L-Glutamate <=> gamma-Glutamyl-beta-aminopropiononitrile + H2O (R03971, EC 2.3.2.2). Catalysed by gamma-glutamyltranspeptidase / glutathione hydrolase: ggt.
Dhurrin => (S)-4-Hydroxymandelonitrile. Dhurrin + H2O <=> (S)-4-Hydroxymandelonitrile + beta-D-Glucose (R10035, EC 3.2.1.21). Catalysed by beta-glucosidase: bglX (FCS00_14440), FCS00_17100, FCS00_15125, FCS00_04735; beta-glucosidase: FCS00_17175.
Glycine <=> L-Serine. 5,10-Methylenetetrahydrofolate + Glycine + H2O <=> Tetrahydrofolate + L-Serine (R00945, EC 2.1.2.1). Catalysed by glycine hydroxymethyltransferase: FCS00_14645.
Prunasin => Mandelonitrile. Prunasin + H2O <=> Mandelonitrile + D-Glucose (R02558, EC 3.2.1.21). Catalysed by beta-glucosidase: bglX, FCS00_17100, FCS00_15125, FCS00_04735; beta-glucosidase: FCS00_17175.
Amygdalin => Prunasin. Prunasin + D-Glucose <=> Amygdalin + H2O (R02985, EC 3.2.1.21). Catalysed by beta-glucosidase: bglX, FCS00_17100, FCS00_15125, FCS00_04735; beta-glucosidase: FCS00_17175.
Lotaustralin => (2R)-2-Hydroxy-2-methylbutanenitrile. Lotaustralin + H2O <=> (2R)-2-Hydroxy-2-methylbutanenitrile + beta-D-Glucose (R10039, EC 3.2.1.21). Catalysed by beta-glucosidase: bglX, FCS00_17100, FCS00_15125, FCS00_04735; beta-glucosidase: FCS00_17175.
Linamarin => Acetone cyanohydrin. Linamarin + H2O <=> Acetone cyanohydrin + beta-D-Glucose (R10040, EC 3.2.1.21). Catalysed by beta-glucosidase: bglX, FCS00_17100, FCS00_15125, FCS00_04735; beta-glucosidase: FCS00_17175.
